Taurine and hypotaurine metabolism - Prevotella intermedia
KEGG pathway pit00430
Organism: Prevotella intermedia (Prokaryotes > Bacteria > Bacteroidota > Prevotella)
Projected from a reference pathway through KEGG orthologs, so not all of it need apply to this organism.
Class: Metabolism > Metabolism of other amino acids

Phosphate acetyltransferase-acetate kinase pathway, acetyl-CoA => acetate (module M00579, complete in this genome)
1. Acetyl-CoA <=> Acetyl phosphate. Acetyl-CoA + Orthophosphate <=> CoA + Acetyl phosphate (R00230, EC 2.3.1.8). Catalysed by phosphate acetyltransferase: pta (PIN17_A0746).
2. Acetyl phosphate <=> Acetate. ATP + Acetate <=> ADP + Acetyl phosphate (R00315, EC 2.7.2.1). Catalysed by acetate kinase: ackA (PIN17_A0745).

Modules complete in this genome
Phosphate acetyltransferase-acetate kinase pathway, acetyl-CoA => acetate (M00579)
